A KEGG organism pathway
Organism: Halobacterium litoreum (Prokaryotes > Archaea > Methanobacteriota > Halobacterium)
The steps and any description are KEGG's general ones. This genome's genes are matched to them by orthology.

## Reactions
L-Glutamate => gamma-L-Glutamyl-L-cysteine. ATP + L-Glutamate + L-Cysteine <=> ADP + Orthophosphate + gamma-L-Glutamyl-L-cysteine (R00894, EC 6.3.2.2). Catalysed by glutamate---cysteine ligase / carboxylate-amine ligase: LT972_04490.
NADP+ => NADPH. Isocitrate + NADP+ <=> 2-Oxoglutarate + CO2 + NADPH + H+ (R00267, EC 1.1.1.42). Catalysed by isocitrate dehydrogenase: icd (LT972_02070).
NADP+ => NADPH. 6-Phospho-D-gluconate + NADP+ <=> D-Ribulose 5-phosphate + CO2 + NADPH + H+ (R01528, EC 1.1.1.44). Catalysed by 6-phosphogluconate dehydrogenase: LT972_13100.
Bis-gamma-glutamylcystine => gamma-L-Glutamyl-L-cysteine. 2 gamma-L-Glutamyl-L-cysteine + NADP+ <=> Bis-gamma-glutamylcystine + NADPH + H+ (R02742, EC 1.8.1.13). Catalysed by bis-gamma-glutamylcystine reductase: LT972_12075.

This pathway is Glutathione metabolism - Halobacterium litoreum.
KEGG pathway hlu00480
Class: Metabolism > Metabolism of other amino acids
